Multi-process regulation > phosphatidylinositol and inositol phosphate system > biosynthesis > lyso-phosphatidylinositol acyltransferase (LPIAT)
Tripterygium wilfordii, MapMan bin assignment (PLAZA 5.0)

Identifier: 27.5.1.2
Parent bin: Multi-process regulation > phosphatidylinositol and inositol phosphate system > biosynthesis

Genes assigned to this bin (1):
- TWI36G1782
